Organism: Actinocrispum wychmicini. Proteins placed by automatic annotation (unreviewed entries).

Member: phosphatidylglycerol--prolipoprotein diacylglyceryl transferase (EC 2.5.1.145). Genes: lgt (EV192_108124, A0A4R2JDC8), lgt (EV192_10669, A0A4R2JHW6)
  L-cysteinyl-[prolipoprotein] + a 1,2-diacyl-sn-glycero-3-phospho-(1'-sn-glycerol) = an S-1,2-diacyl-sn-glyceryl-L-cysteinyl-[prolipoprotein] + sn-glycerol 1-phosphate + H(+) [RHEA:56712]

Pathway: lipoprotein biosynthesis (diacylglyceryl transfer) (protein modification) in Actinocrispum wychmicini.
